Folate Metabolism in Sideroxydans lithotrophicus ES 1
Subsystem of EMBL GEMs Sideroxydans lithotrophicus ES 1, a genome-scale metabolic model of Sideroxydans lithotrophicus ES 1. It holds 12 reactions and 12 genes.
The model file names no subsystems; reactions are grouped by the subsystem or pathway that their identifiers have in BiGG, VMH, KEGG or MetaCyc, so a group may be only a fragment of its pathway.

1. Glycolaldehyde dehydrogenase (GCALDD), EC 1.2.1.21
   Glycolaldehyde + H2O + Nicotinamide adenine dinucleotide -> Glycolate + 2 H+ + Nicotinamide adenine dinucleotide - reduced  (cytosol)

2. 2-amino-4-hydroxy-6-hydroxymethyldihydropteridine diphosphokinase (HPPK)
   ATP + 2 Amino 4 hydroxy 6 hydroxymethyl 7 8 dihydropteridine -> AMP + H+ + 2 Amino 4 hydroxy 6 hydroxymethyl 7 8 dihydropteridine diphosphate  (cytosol)
   Genes: WP_013029084.1

3. Dihydropteroate synthase (FOLD3), EC 2.5.1.15
   4-Aminobenzoate + 2 Amino 4 hydroxy 6 hydroxymethyl 7 8 dihydropteridine diphosphate -> Dihydropteroate + Diphosphate  (cytosol)
   Genes: WP_013029198.1

4. Dihydrofolate reductase (DHFOR2)
   7,8-Dihydrofolate + Nicotinamide adenine dinucleotide phosphate <-> Nicotinamide adenine dinucleotide phosphate - reduced + Folate  (cytosol)
   Genes: WP_013030645.1

5. Folate reductase (FOLR2), EC 1.5.1.3
   Nicotinamide adenine dinucleotide phosphate - reduced + Folate -> 7,8-Dihydrofolate + Nicotinamide adenine dinucleotide phosphate  (cytosol)

6. 5 formethyltetrahydrofolate cyclo ligase (FTHFCL), EC 6.3.3.2
   5-Formyltetrahydrofolate + ATP -> ADP + 5,10-Methenyltetrahydrofolate + Phosphate  (cytosol)
   Genes: WP_013030868.1

7. Methenyltetrahydrofolate cyclohydrolase (MTHFC), EC 3.5.4.9
   H2O + 5,10-Methenyltetrahydrofolate <-> 10-Formyltetrahydrofolate + H+  (cytosol)
   Genes: WP_013029480.1

8. Formyltetrahydrofolate deformylase (FTHFD), EC 3.5.1.10
   10-Formyltetrahydrofolate + H2O -> Formate + H+ + 5,6,7,8-Tetrahydrofolate  (cytosol)
   Genes: WP_013028212.1

9. Glycine Cleavage System (GLYCL), EC 2.1.2.10
   Glycine + Nicotinamide adenine dinucleotide + 5,6,7,8-Tetrahydrofolate -> CO2 + 5,10-Methylenetetrahydrofolate + Nicotinamide adenine dinucleotide - reduced + Ammonium  (cytosol)
   Genes: WP_013030630.1 and WP_013030980.1 and WP_013030981.1 and WP_013030982.1

10. Methylenetetrahydrofolate dehydrogenase (NADP) (MTHFD), EC 1.5.1.5
   5,10-Methylenetetrahydrofolate + Nicotinamide adenine dinucleotide phosphate <-> 5,10-Methenyltetrahydrofolate + Nicotinamide adenine dinucleotide phosphate - reduced  (cytosol)
   Genes: WP_013029480.1

11. Tetrahydrofolate aminomethyltransferase (THFAT), EC 2.1.2.10
   H2O + 5,10-Methenyltetrahydrofolate -> 5-Formyltetrahydrofolate + H+  (cytosol)
   Genes: WP_013028789.1

12. 5 10 methylenetetrahydrofolatereductase  NADPH (MTHFR3), EC 1.5.1.20
   2 H+ + 5,10-Methylenetetrahydrofolate + Nicotinamide adenine dinucleotide phosphate - reduced -> 5-Methyltetrahydrofolate + Nicotinamide adenine dinucleotide phosphate  (cytosol)
   Genes: WP_013028315.1

Genes: WP_013030645.1, WP_013029198.1, WP_013030868.1, WP_013028212.1, WP_013030630.1, WP_013030980.1, WP_013030981.1, WP_013030982.1, WP_013029084.1, WP_013029480.1, WP_013028315.1, WP_013028789.1